Thiamine diphosphate biosynthesis in Thermotoga petrophila RKU-10

Class: Cofactor biosynthesis. Proteins placed by automatic annotation (unreviewed entries).

Member: tRNA uracil 4-sulfurtransferase (EC 2.8.1.4). Genes: thiI (Tnap_1112, D2C8B3)
  [ThiI sulfur-carrier protein]-S-sulfanyl-L-cysteine + a uridine in tRNA + 2 reduced [2Fe-2S]-[ferredoxin] + ATP + H(+) = [ThiI sulfur-carrier protein]-L-cysteine + a 4-thiouridine in tRNA + 2 oxidized [2Fe-2S]-[ferredoxin] + AMP + diphosphate [RHEA:24176]
  [ThiS sulfur-carrier protein]-C-terminal Gly-Gly-AMP + S-sulfanyl-L-cysteinyl-[cysteine desulfurase] + AH2 = [ThiS sulfur-carrier protein]-C-terminal-Gly-aminoethanethioate + L-cysteinyl-[cysteine desulfurase] + A + AMP + 2 H(+) [RHEA:43340]
Member: phosphomethylpyrimidine synthase (EC 4.1.99.17). Genes: thiC (Tnap_0142, D2C5L1)
  5-amino-1-(5-phospho-beta-D-ribosyl)imidazole + S-adenosyl-L-methionine = 4-amino-2-methyl-5-(phosphooxymethyl)pyrimidine + CO + 5'-deoxyadenosine + formate + L-methionine + 3 H(+) [RHEA:24840]
Member: sulfide-dependent adenosine diphosphate thiazole synthase (EC 2.4.2.59). Genes: thi4 (Tnap_0143, D2C5L2)
  hydrogen sulfide + glycine + NAD(+) = ADP-5-ethyl-4-methylthiazole-2-carboxylate + nicotinamide + 3 H2O + H(+) [RHEA:55704]
